Selenocompound metabolism - Defluviicoccus vanus
KEGG pathway dvn00450
Organism: Defluviicoccus vanus (Prokaryotes > Bacteria > Alphaproteobacteria > Defluviicoccus)
Genes are placed on KEGG's reference pathway by orthology. The organism may not use every step.
Class: Metabolism > Metabolism of other amino acids

## Reactions
L-Selenocysteine => L-Alanine + Hydrogen selenide. L-Selenocysteine + Reduced acceptor <=> Hydrogen selenide + L-Alanine + Acceptor (R03599, EC 4.4.1.16). Catalysed by cysteine desulfurase / selenocysteine lyase: sufS (HQ394_09185).
Selenate => Adenylyl selenate. ATP + Selenate <=> Diphosphate + Adenylyl selenate (R04929, EC 2.7.7.4). Catalysed by bifunctional enzyme CysN/CysC: cysC (HQ394_03370); sulfate adenylyltransferase subunit 2: HQ394_03365.
Selenohomocysteine => L-Selenomethionine. Selenohomocysteine + 5-Methyltetrahydropteroyltri-L-glutamate <=> L-Selenomethionine + Tetrahydropteroyltri-L-glutamate (R09365, EC 2.1.1.13). Catalysed by 5-methyltetrahydrofolate--homocysteine methyltransferase: metH (HQ394_08995).
L-Selenomethionine => Selenomethionyl-tRNA(Met). ATP + L-Selenomethionine + tRNA(Met) <=> AMP + Diphosphate + Selenomethionyl-tRNA(Met) (R04773, EC 6.1.1.10). Catalysed by methionyl-tRNA synthetase: HQ394_01160.
Selenite => Hydrogen selenide. Hydrogen selenide + 3 NADP+ + 3 H2O <=> Selenite + 3 NADPH + 5 H+ (R03596, EC 1.8.1.9). Catalysed by thioredoxin reductase (NADPH): trxB (HQ394_03810), HQ394_04730.
Methylselenic acid => Methaneselenol. 2 NADPH + 2 H+ + Methylselenic acid <=> 2 NADP+ + 2 H2O + Methaneselenol (R09372, EC 1.8.1.9). Catalysed by thioredoxin reductase (NADPH): trxB, HQ394_04730.
